Organism: Amborella trichopoda
Source: MapMan bin assignment (PLAZA 5.0)

Genes assigned to this bin (1):
- ATR0680G123

MapMan bin: DNA damage response > nucleotide excision repair (NER) > multi-functional TFIIh complex > core module > subunit TFB2
Identifier: 14.6.3.2.5
Parent bin: DNA damage response > nucleotide excision repair (NER) > multi-functional TFIIh complex > core module
